# Thiamine metabolism - Aristophania vespae
KEGG pathway bomb00730
Organism: Aristophania vespae (Prokaryotes > Bacteria > Alphaproteobacteria > Aristophania)
Genes are placed on KEGG's reference pathway by orthology. The organism may not use every step.
Class: Metabolism > Metabolism of cofactors and vitamins

Reactions:
* 4-Amino-5-hydroxymethyl-2-methylpyrimidine diphosphate + 2-(2-Carboxy-4-methylthiazol-5-yl)ethyl phosphate => Thiamin monophosphate. 4-Amino-5-hydroxymethyl-2-methylpyrimidine diphosphate + 2-(2-Carboxy-4-methylthiazol-5-yl)ethyl phosphate <=> Thiamin monophosphate + Diphosphate + CO2 (R10712, EC 2.5.1.3). Catalysed by thiamine-phosphate pyrophosphorylase: GT348_05605.
* Thiamin monophosphate => Thiamin diphosphate. ATP + Thiamin monophosphate <=> ADP + Thiamin diphosphate (R00617, EC 2.7.4.16). Catalysed by thiamine-monophosphate kinase: thiL (GT348_04045).
* 4-Amino-5-hydroxymethyl-2-methylpyrimidine diphosphate + 4-Methyl-5-(2-phosphooxyethyl)thiazole => Thiamin monophosphate. 4-Amino-5-hydroxymethyl-2-methylpyrimidine diphosphate + 4-Methyl-5-(2-phosphooxyethyl)thiazole <=> Diphosphate + Thiamin monophosphate (R03223, EC 2.5.1.3). Catalysed by thiamine-phosphate pyrophosphorylase: GT348_05605.
* Thiamin diphosphate => Thiamin triphosphate. Thiamin diphosphate + ADP <=> Thiamin triphosphate + AMP (R11319, EC 2.7.4.3). Catalysed by adenylate kinase: GT348_06190.
* D-Glyceraldehyde 3-phosphate + Pyruvate => 1-Deoxy-D-xylulose 5-phosphate. Pyruvate + D-Glyceraldehyde 3-phosphate <=> 1-Deoxy-D-xylulose 5-phosphate + CO2 (R05636, EC 2.2.1.7). Catalysed by 1-deoxy-D-xylulose-5-phosphate synthase: GT348_05680.
* [Enzyme]-cysteine + L-Cysteine => [Enzyme]-S-sulfanylcysteine. [Enzyme]-cysteine + L-Cysteine <=> [Enzyme]-S-sulfanylcysteine + L-Alanine (R07460, EC 2.8.1.7). Catalysed by cysteine desulfurase: GT348_00790.
